Pyruvate metabolism - Streptomyces luomodiensis
KEGG pathway sluo00620
Organism: Streptomyces luomodiensis (Prokaryotes > Bacteria > Actinomycetota > Streptomyces)
Genes are placed on KEGG's reference pathway by orthology. The organism may not use every step.
Class: Metabolism > Carbohydrate metabolism

Pyruvate oxidation, pyruvate => acetyl-CoA (module M00307, complete in this genome)
(1) Pyruvate + Thiamin diphosphate => 2-(alpha-Hydroxyethyl)thiamine diphosphate. Pyruvate + Thiamin diphosphate <=> 2-(alpha-Hydroxyethyl)thiamine diphosphate + CO2 (R00014, EC 1.2.4.1). Catalysed by pyruvate dehydrogenase E1 component subunit alpha: pdhA (PS467_38195); pyruvate dehydrogenase E1 component subunit beta: PS467_38200; pyruvate dehydrogenase E1 component: aceE (PS467_12600), aceE (PS467_13730), PS467_40225.
(2) 2-(alpha-Hydroxyethyl)thiamine diphosphate + Enzyme N6-(lipoyl)lysine <=> [Dihydrolipoyllysine-residue acetyltransferase] S-acetyldihydrolipoyllysine + Thiamin diphosphate (R03270, EC 1.2.4.1). Catalysed by pyruvate dehydrogenase E1 component subunit alpha: pdhA; pyruvate dehydrogenase E1 component subunit beta: PS467_38200; pyruvate dehydrogenase E1 component: aceE, PS467_40225.
(3) [Dihydrolipoyllysine-residue acetyltransferase] S-acetyldihydrolipoyllysine <=> Acetyl-CoA + Enzyme N6-(dihydrolipoyl)lysine. Acetyl-CoA + Enzyme N6-(dihydrolipoyl)lysine <=> CoA + [Dihydrolipoyllysine-residue acetyltransferase] S-acetyldihydrolipoyllysine (R02569, EC 2.3.1.12). Catalysed by pyruvate dehydrogenase E2 component (dihydrolipoyllysine-residue acetyltransferase): sucB (PS467_12590), PS467_38205.
  Alternative to steps 1-3: Pyruvate => Acetyl-CoA. Pyruvate + CoA + NAD+ <=> Acetyl-CoA + CO2 + NADH + H+ (R00209, EC 1.2.1.104). Catalysed by pyruvate dehydrogenase E1 component subunit alpha: pdhA; pyruvate dehydrogenase E1 component subunit beta: PS467_38200; pyruvate dehydrogenase E1 component: aceE, PS467_40225; dihydrolipoyl dehydrogenase: lpdA (PS467_03520), lpdA (PS467_12585); pyruvate dehydrogenase E2 component (dihydrolipoyllysine-residue acetyltransferase): sucB, PS467_38205. Alternatively: 2 Reduced ferredoxin + Acetyl-CoA + CO2 + 2 H+ <=> 2 Oxidized ferredoxin + Pyruvate + CoA (R01196, EC 1.2.7.11). Catalysed by 2-oxoglutarate/2-oxoacid ferredoxin oxidoreductase subunit alpha: PS467_23620; 2-oxoglutarate/2-oxoacid ferredoxin oxidoreductase subunit beta: PS467_23615.
(4) Enzyme N6-(dihydrolipoyl)lysine <=> Enzyme N6-(lipoyl)lysine. Enzyme N6-(dihydrolipoyl)lysine + NAD+ <=> Enzyme N6-(lipoyl)lysine + NADH + H+ (R07618, EC 1.8.1.4). Catalysed by dihydrolipoyl dehydrogenase: lpdA.

Phosphate acetyltransferase-acetate kinase pathway, acetyl-CoA => acetate (module M00579, complete in this genome)
(1) Acetyl-CoA <=> Acetyl phosphate. Acetyl-CoA + Orthophosphate <=> CoA + Acetyl phosphate (R00230, EC 2.3.1.8). Catalysed by phosphate acetyltransferase: pta (PS467_28305).
(2) Acetyl phosphate <=> Acetate. ATP + Acetate <=> ADP + Acetyl phosphate (R00315, EC 2.7.2.1). Catalysed by acetate kinase: PS467_28300.

CAM (Crassulacean acid metabolism), dark (module M00168, complete in this genome)
(1) Phosphoenolpyruvate + CO2 => Oxaloacetate. Orthophosphate + Oxaloacetate <=> H2O + Phosphoenolpyruvate + CO2 (R00345, EC 4.1.1.31). Catalysed by phosphoenolpyruvate carboxylase: ppc (PS467_25645).
(2) Oxaloacetate <=> (S)-Malate. (S)-Malate + NAD+ <=> Oxaloacetate + NADH + H+ (R00342, EC 1.1.1.37). Catalysed by malate dehydrogenase: PS467_18405.

Further reactions
  Pyruvate <=> Phosphoenolpyruvate. ATP + Pyruvate + Orthophosphate <=> AMP + Phosphoenolpyruvate + Diphosphate (R00206, EC 2.7.9.1). Catalysed by pyruvate, orthophosphate dikinase: ppdK (PS467_14430).
  Phosphoenolpyruvate => Pyruvate. ATP + Pyruvate <=> ADP + Phosphoenolpyruvate (R00200, EC 2.7.1.40). Catalysed by pyruvate kinase: pyk (PS467_11765), pyk (PS467_28295).
  Acetyl phosphate => Acetate. Acetyl phosphate + H2O <=> Acetate + Orthophosphate (R00317, EC 3.6.1.7). Catalysed by acylphosphatase: PS467_29245.
  Acetate <=> Acetyl-CoA. ATP + Acetate + CoA <=> ADP + Acetyl-CoA + Orthophosphate (R00229, EC 6.2.1.13). Catalysed by acetate---CoA ligase (ADP-forming): PS467_24530.
  Acetate <=> Acetyl adenylate. ATP + Acetate <=> Diphosphate + Acetyl adenylate (R00316, EC 6.2.1.1). Catalysed by acetyl-CoA synthetase: PS467_03835, PS467_14055, acs (PS467_20125), PS467_31260, acsA (PS467_38190).
  Acetyl adenylate <=> Acetyl-CoA. Acetyl adenylate + CoA <=> AMP + Acetyl-CoA (R00236, EC 6.2.1.1). Catalysed by acetyl-CoA synthetase: PS467_03835, PS467_14055, acs, PS467_31260, acsA.
  Acetyl-CoA => Acetoacetyl-CoA. 2 Acetyl-CoA <=> CoA + Acetoacetyl-CoA (R00238, EC 2.3.1.16, 2.3.1.9). Catalysed by acetyl-CoA C-acetyltransferase: PS467_06810, PS467_17635, PS467_28190, PS467_32855, PS467_36020; acetyl-CoA acyltransferase: PS467_08140, PS467_13320.
  Acetyl-CoA => (S)-Malate. (S)-Malate + CoA <=> Acetyl-CoA + H2O + Glyoxylate (R00472, EC 2.3.3.9). Catalysed by malate synthase: aceB (PS467_31310).
  (S)-Malate <=> Pyruvate. (S)-Malate + NAD+ <=> Pyruvate + CO2 + NADH + H+ (R00214, EC 1.1.1.38). Catalysed by malate dehydrogenase (oxaloacetate-decarboxylating): PS467_16950, PS467_27570, PS467_41480.
  Pyruvate => Oxaloacetate. ATP + Pyruvate + HCO3- <=> ADP + Orthophosphate + Oxaloacetate (R00344, EC 6.4.1.1). Catalysed by pyruvate carboxylase: PS467_36940.
  Pyruvate => Acetate. Pyruvate + Ubiquinone + H2O <=> Acetate + Ubiquinol + CO2 (R03145, EC 1.2.5.1). Catalysed by pyruvate dehydrogenase (quinone): PS467_31165, PS467_31790, PS467_37675.
  Acetyl-CoA => Malonyl-CoA. ATP + Acetyl-CoA + HCO3- <=> ADP + Orthophosphate + Malonyl-CoA (R00742, EC 6.4.1.2). Catalysed by acetyl-CoA/propionyl-CoA/long-chain acyl-CoA carboxylase, biotin carboxylase, biotin carboxyl carrier protein: PS467_16305, PS467_17880.
  Acetyl-CoA => alpha-Isopropylmalate. alpha-Isopropylmalate + CoA <=> Acetyl-CoA + 3-Methyl-2-oxobutanoic acid + H2O (R01213, EC 2.3.3.13). Catalysed by 2-isopropylmalate synthase: leuA (PS467_14730), cimA (PS467_29020).
  Phosphoenolpyruvate => Pyruvate. Nucleoside triphosphate + Pyruvate <=> NDP + Phosphoenolpyruvate (R02320, EC 2.7.1.40). Catalysed by pyruvate kinase: pyk.
  Oxaloacetate <=> Phosphoenolpyruvate. GTP + Oxaloacetate <=> GDP + Phosphoenolpyruvate + CO2 (R00431, EC 4.1.1.32). Catalysed by phosphoenolpyruvate carboxykinase (GTP): PS467_26120.
  Oxaloacetate <=> Phosphoenolpyruvate. ITP + Oxaloacetate <=> IDP + Phosphoenolpyruvate + CO2 (R00726, EC 4.1.1.32). Catalysed by phosphoenolpyruvate carboxykinase (GTP): PS467_26120.
  (S)-Malate <=> Fumarate. (S)-Malate <=> Fumarate + H2O (R01082, EC 4.2.1.2). Catalysed by fumarate hydratase, class I: PS467_26445; fumarate hydratase, class II: PS467_26425, PS467_37320, fumC (PS467_41475).
  (S)-Lactate => Acetate. (S)-Lactate + Oxygen <=> Acetate + CO2 + H2O (R00319, EC 1.13.12.4). Catalysed by lactate 2-monooxygenase: PS467_18720.
  Ethanol <=> Acetaldehyde. Ethanol + NADP+ <=> Acetaldehyde + NADPH + H+ (R00746, EC 1.1.1.2). Catalysed by alcohol/geraniol dehydrogenase (NADP+): PS467_19090; alcohol dehydrogenase (NADP+): PS467_16770, PS467_40425.
  Acetaldehyde <=> Acetyl-CoA. Acetaldehyde + CoA + NAD+ <=> Acetyl-CoA + NADH + H+ (R00228, EC 1.2.1.10). Catalysed by acetaldehyde dehydrogenase: PS467_34485.
  Acetaldehyde <=> Acetate. Acetaldehyde + NAD+ + H2O <=> Acetate + NADH + H+ (R00710, EC 1.2.1.3). Catalysed by aldehyde dehydrogenase (NAD+): PS467_00250, PS467_13265, PS467_17930, PS467_19835, PS467_36000, PS467_38525, PS467_39895.
  Acetaldehyde <=> Acetate. Acetaldehyde + NADP+ + H2O <=> Acetate + NADPH + H+ (R00711, EC 1.2.1.-). Catalysed by aldehyde dehydrogenase: PS467_34525.
  Ethanol <=> Acetaldehyde. Ethanol + NAD+ <=> Acetaldehyde + NADH + H+ (R00754, EC 1.1.1.1). Catalysed by alcohol dehydrogenase: PS467_01240; S-(hydroxymethyl)glutathione dehydrogenase / alcohol dehydrogenase: PS467_13180; alcohol dehydrogenase, propanol-preferring: PS467_15395.
  (R)-S-Lactoylglutathione => (R)-Lactate. (R)-S-Lactoylglutathione + H2O <=> Glutathione + (R)-Lactate (R01736, EC 3.1.2.6). Catalysed by hydroxyacylglutathione hydrolase: PS467_33795.
  (R)-S-Lactoylglutathione <=> Methylglyoxal. (R)-S-Lactoylglutathione <=> Glutathione + Methylglyoxal (R02530, EC 4.4.1.5). Catalysed by lactoylglutathione lyase: PS467_34340, PS467_34410.

Other genes on the map
  PS467_40020: D-glycerate dehydrogenase [K00090; EC 1.1.1.79, 1.1.1.81, 1.1.1.215]
  PS467_01305

Modules complete in this genome
  Phosphate acetyltransferase-acetate kinase pathway, acetyl-CoA => acetate (M00579)
  CAM (Crassulacean acid metabolism), dark (M00168)
  Pyruvate oxidation, pyruvate => acetyl-CoA (M00307)
